# Coenzyme metabolism > iron-sulfur cluster assembly machinery

Organism: Triticum aestivum
Source: MapMan bin assignment (PLAZA 5.0)

Coenzyme metabolism > iron-sulfur cluster assembly machinery > plastidial SUF system (40):
LOC123096276 LOC123163928 LOC123062484 LOC123110905 LOC123156612 TraesCS3D03G0766200 LOC123062048 LOC123096499 LOC123058836 LOC123097564 LOC123085696 LOC123091299 LOC123111590 LOC123161310 LOC123071288 LOC123120068 LOC123111056 LOC123164643 LOC123120013 LOC123091543 LOC123103389 LOC123148763 LOC123085776 LOC123088037 LOC123150779
LOC123079876 LOC123086676 LOC123067188 LOC123056662 LOC123151488 LOC123120948 LOC123102812 LOC123092309 LOC123092225 LOC123164221 LOC123071537 LOC123079159 LOC123076045 LOC123097647 LOC123102809

Coenzyme metabolism > iron-sulfur cluster assembly machinery > mitochondrial ISC system (55):
- LOC123079391 (frataxin, mitochondrial)
- LOC123111738 (cysteine desulfurase, mitochondrial)
- LOC123121950 (heat shock 70 kDa protein, mitochondrial)
- LOC123180570 (nifU-like protein 4, mitochondrial)
- LOC123103771 (2Fe-2S ferredoxin)
- LOC123087855 (putative transferase At4g12130, mitochondrial)
- LOC123070845 (heat shock 70 kDa protein, mitochondrial)
- LOC123061655 (iron-sulfur cluster assembly protein 1)
- LOC123051079 (ABC transporter B family member 25, mitochondrial)
- LOC123168002 (2Fe-2S ferredoxin)
- LOC123166484 (iron-sulfur cluster co-chaperone protein HscB homolog)
- LOC123121556 (2Fe-2S ferredoxin)
- LOC123085009 (FAD-linked sulfhydryl oxidase ERV1)
- LOC123181803 (iron-sulfur cluster assembly protein 1)
- LOC123091056 (iron-sulfur protein NUBPL)
- LOC123060549 (NADPH:adrenodoxin oxidoreductase, mitochondrial)
- LOC123085328 (LYR motif-containing protein 4)
- LOC123177012 (iron-sulfur cluster assembly protein 1)
- TraesCS5D03G0454100
- LOC123099419 (iron-sulfur cluster assembly protein 1)
- LOC123112439 (heat shock 70 kDa protein, mitochondrial)
- TraesCS5B03G0560600
- LOC123187007 (ABC transporter B family member 25, mitochondrial)
- LOC123086922 (iron-sulfur protein NUBPL)
- LOC123191777 (nifU-like protein 4, mitochondrial)
- LOC123078728 (iron-sulfur cluster assembly protein 1)
- LOC123077636 (NADPH:adrenodoxin oxidoreductase, mitochondrial)
- LOC123095679 (2Fe-2S ferredoxin)
- LOC123150551 (iron-sulfur cluster co-chaperone protein HscB homolog)
- TraesCS1A03G1000900
- LOC100415839 (heat shock 70 kDa protein, mitochondrial)
- LOC123043187 (ABC transporter B family member 25, mitochondrial)
- LOC123158656 (2Fe-2S ferredoxin)
- LOC123098013 (LYR motif-containing protein 4)
- LOC123113549 (nifU-like protein 4, mitochondrial)
- TraesCS7A03G0377400
- LOC123085773 (ABC transporter B family member 25, mitochondrial)
- LOC123092714 (LYR motif-containing protein 4)
- LOC123071018 (frataxin, mitochondrial)
- LOC123095943 (iron-sulfur assembly protein IscA-like 1, mitochondrial)
- LOC123098338 (FAD-linked sulfhydryl oxidase ERV1)
- LOC123055396 (heat shock 70 kDa protein, mitochondrial)
- LOC123160890 (iron-sulfur cluster co-chaperone protein HscB homolog)
- LOC123094079 (heat shock 70 kDa protein, mitochondrial)
- LOC123097569 (ABC transporter B family member 25, mitochondrial)
- LOC123167415 (putative transferase At4g12130, mitochondrial)
- LOC123069114 (NADPH:adrenodoxin oxidoreductase, mitochondrial)
- LOC123062261 (frataxin, mitochondrial)
- LOC123104190 (heat shock 70 kDa protein, mitochondrial)
- LOC123079238 (heat shock 70 kDa protein, mitochondrial)
- LOC123059761 (heat shock 70 kDa protein, mitochondrial)
- LOC123092231 (ABC transporter B family member 25, mitochondrial)
- LOC123070279 (iron-sulfur cluster assembly protein 1)
- TraesCS5A03G0489200
- LOC123093056 (FAD-linked sulfhydryl oxidase ERV1)

Coenzyme metabolism > iron-sulfur cluster assembly machinery > cytosolic CIA system (37):
LOC123132574, LOC123047369, LOC123148918, LOC123105022, LOC123167884, LOC123122826, LOC123061989, LOC123148917, TraesCS5D03G0619200, LOC123113313, LOC123191020, LOC123190338, LOC123110396, LOC123166149, LOC123137381, TraesCS6A03G0582000, LOC123046607, TraesCS3D03G0849500, LOC123070686, LOC123155879, LOC123105195, LOC123158003, LOC123104146, LOC123079099, LOC123102221,
LOC123164336, LOC123144724, LOC123158005, LOC123169218, LOC123055175, LOC123149347, LOC123122997, LOC123138114, LOC123045810, LOC123156391, LOC123054474, LOC123113473

Coenzyme metabolism > iron-sulfur cluster assembly machinery > plastid-to-cytosol iron-sulfur cluster transfer (2):
- LOC123112698 (CDGSH iron-sulfur domain-containing protein NEET-like)
- TraesCS5A03G0733100

Identifier: 7.11
Parent bin: Coenzyme metabolism
Child terms with annotated genes: Coenzyme metabolism > iron-sulfur cluster assembly machinery > plastidial SUF system (40); Coenzyme metabolism > iron-sulfur cluster assembly machinery > mitochondrial ISC system (55); Coenzyme metabolism > iron-sulfur cluster assembly machinery > cytosolic CIA system (37); Coenzyme metabolism > iron-sulfur cluster assembly machinery > plastid-to-cytosol iron-sulfur cluster transfer (2)
